Pathway: Glycerolipid metabolism - Hoeflea alexandrii
KEGG pathway hoax00561
Organism: Hoeflea alexandrii (Prokaryotes > Bacteria > Alphaproteobacteria > Hoeflea)
The steps and any description are KEGG's general ones. This genome's genes are matched to them by orthology.
Only part of this genome's gene assignments is listed here.
Class: Metabolism > Lipid metabolism

[Reactions]
* Glycerol => sn-Glycerol 3-phosphate. ATP + Glycerol <=> ADP + sn-Glycerol 3-phosphate (R00847, EC 2.7.1.30). Catalysed by glycerol kinase: glpK (ABWH89_10715).
* D-Glyceraldehyde <=> D-Glycerate. D-Glyceraldehyde + NAD+ + H2O <=> D-Glycerate + NADH + H+ (R01752, EC 1.2.1.3). Catalysed by aldehyde dehydrogenase (NAD+): ABWH89_02440.
* Acyl-[acyl-carrier protein] => Acyl phosphate. Acyl-[acyl-carrier protein] + Orthophosphate <=> Acyl phosphate + Acyl-carrier protein (R12240, EC 2.3.1.274). Catalysed by phosphate acyltransferase: plsX (ABWH89_17400).
